Cellular respiration > oxidative phosphorylation > cytochrome c oxidase complex > accessory assembly components > metallochaperone component HCC/SCO1
Allium sativum, MapMan bin assignment (PLAZA 5.0)

Identifier: 2.4.5.2.9
Parent bin: Cellular respiration > oxidative phosphorylation > cytochrome c oxidase complex > accessory assembly components

Genes assigned to this bin (2):
- Asa3G02338
- Asa1G03055
